L-cysteine biosynthesis in Struthidea cinerea

Class: Amino-acid biosynthesis. Proteins placed by automatic annotation (unreviewed entries).

Sub-pathway: L-cysteine from L-homocysteine and L-serine
Step 1 of 2: cystathionine beta-synthase (EC 4.2.1.22). Genes: Cbs_3 (STRCIN_R03880, A0A7K8FT42)
  L-homocysteine + L-serine = L,L-cystathionine + H2O [RHEA:10112]

Not placed at a step:
Other members. Genes: Cth (STRCIN_R13473, A0A7K8F9Z7)
